Other glycan degradation - Skermania pinensis
KEGG pathway spin00511
Organism: Skermania pinensis (Prokaryotes > Bacteria > Actinomycetota > Skermania)
Derived from the reference map by orthology, which does not show that the pathway is active here.
Class: Metabolism > Glycan biosynthesis and metabolism

Genes:
- KV203_14910: alpha-mannosidase [K01191; EC 3.2.1.24]
- KV203_00335: hypothetical protein [K01192; EC 3.2.1.25]
